Pathway: Taurine and hypotaurine metabolism - Paenibacillus peoriae
KEGG pathway ppeo00430
Organism: Paenibacillus peoriae (Prokaryotes > Bacteria > Bacilli > Paenibacillus)
Genes are placed on KEGG's reference pathway by orthology. The organism may not use every step.
Class: Metabolism > Metabolism of other amino acids

[Phosphate acetyltransferase-acetate kinase pathway, acetyl-CoA => acetate (module M00579, complete in this genome)]
(1) Acetyl-CoA <=> Acetyl phosphate. Acetyl-CoA + Orthophosphate <=> CoA + Acetyl phosphate (R00230, EC 2.3.1.8). Catalysed by putative phosphotransacetylase: ABE82_10550.
(2) Acetyl phosphate <=> Acetate. ATP + Acetate <=> ADP + Acetyl phosphate (R00315, EC 2.7.2.1). Catalysed by acetate kinase: ABE82_14815.

[Further reactions]
* L-Alanine <=> Pyruvate. L-Alanine + NAD+ + H2O <=> Pyruvate + Ammonia + NADH + H+ (R00396, EC 1.4.1.1). Catalysed by alanine dehydrogenase: ABE82_05280.

[Modules complete in this genome]
* Phosphate acetyltransferase-acetate kinase pathway, acetyl-CoA => acetate (M00579)
